Lipoprotein biosynthesis (signal peptide cleavage) in Sphingomonas endophytica

Class: Protein modification. Proteins placed by automatic annotation (unreviewed entries).

Other members. Genes: lspA (NS334_08970, A0A147I3L4)
